Pathway: Various types of N-glycan biosynthesis - Acanthisitta chloris (rifleman)
KEGG pathway achl00513
Organism: Acanthisitta chloris (rifleman) (Eukaryotes > Animals > Birds > Passeriformes)
Derived from the reference map by orthology, which does not show that the pathway is active here.
Class: Metabolism > Glycan biosynthesis and metabolism

Reactions
* (Glc)3 (GlcNAc)2 (Man)9 (PP-Dol)1 + Protein asparagine => Dolichyl diphosphate + (Glc)3 (GlcNAc)2 (Man)9 (Asn)1. Protein asparagine + G00008 <=> Dolichyl diphosphate + G00009 (R05976, EC 2.4.99.18). Catalysed by dolichyl-diphosphooligosaccharide---protein glycosyltransferase: STT3A (103799875), STT3B (103806105); dolichyl-diphosphooligosaccharide---protein glycosyltransferase subunit 1 (ribophorin I): RPN1 (103811592); dolichyl-diphosphooligosaccharide---protein glycosyltransferase subunit 2 (ribophorin II): RPN2 (103797480); dolichyl-diphosphooligosaccharide---protein glycosyltransferase subunit DAD1/OST2: DAD1 (103807339); dolichyl-diphosphooligosaccharide---protein glycosyltransferase subunit MAGT1/TUSC3: MAGT1 (103805151), TUSC3 (103810887); oligosaccharyltransferase complex subunit OSTC: OSTC (103797772).
* (GlcNAc)2 (Man)9 (Asn)1 => (GlcNAc)2 (Man)8 (Asn)1. H2O + G00011 <=> D-Mannose + G10694 (R06722, EC 3.2.1.209). Catalysed by endoplasmic reticulum Man9GlcNAc2 1,2-alpha-mannosidase: MAN1B1 (103808811).
* (GlcNAc)2 (Man)8 (Asn)1 => (GlcNAc)2 (Man)5 (Asn)1. G10694 + 3 H2O <=> G00012 + 3 D-Mannose (R12479, EC 3.2.1.113). Catalysed by mannosyl-oligosaccharide alpha-1,2-mannosidase: 103800771, MAN1A2 (103801074), MAN1C1 (103807025).
* (GlcNAc)3 (Man)5 (Asn)1 => (GlcNAc)3 (Man)3 (Asn)1. G00013 + 2 H2O <=> G00014 + 2 alpha-D-Mannose (R05984, EC 3.2.1.114). Catalysed by alpha-mannosidase II: 103797001, 103812036.
* (GlcNAc)3 (Man)3 (Asn)1 => (GlcNAc)4 (Man)3 (Asn)1. UDP-N-acetyl-D-glucosamine + G00014 <=> UDP + G00015 (R05985, EC 2.4.1.143). Catalysed by alpha-1,6-mannosyl-glycoprotein beta-1,2-N-acetylglucosaminyltransferase: MGAT2 (103800445).
* (GlcNAc)4 (Man)3 (Asn)1 => Core fucose. GDP-L-fucose + G00015 <=> GDP + Core fucose (R05988, EC 2.4.1.68). Catalysed by glycoprotein 6-alpha-L-fucosyltransferase: FUT8 (103808679).
* (GlcNAc)3 (Man)3 (Asn)1 => (GlcNAc)3 (LFuc)1 (Man)3 (Asn)1. GDP-L-fucose + G00014 <=> GDP + G10770 (R09319, EC 2.4.1.68). Catalysed by glycoprotein 6-alpha-L-fucosyltransferase: FUT8.
* (Gal)1 (GlcNAc)3 (LFuc)1 (Man)3 (Asn)1 => (Gal)1 (GlcNAc)2 (LFuc)1 (Man)3 (Asn)1. G13057 + H2O <=> N-Acetyl-D-glucosamine + G13058 (R09323, EC 3.2.1.52). Catalysed by hexosaminidase: 103802239, HEXD (103809786).
* UDP-N-acetyl-D-glucosamine + N-Acetyl-D-glucosaminyldiphosphodolichol <=> UDP + N,N'-Chitobiosyldiphosphodolichol (R05970, EC 2.4.1.141). Catalysed by beta-1,4-N-acetylglucosaminyltransferase: 103803640; beta-1,4-N-acetylglucosaminyltransferase: ALG14 (103807271).
* GDP-D-mannose + N,N'-Chitobiosyldiphosphodolichol <=> GDP + G00003 (R05972, EC 2.4.1.142). Catalysed by beta-1,4-mannosyltransferase: ALG1 (103797576).
* GDP-D-mannose + G00003 <=> GDP + G00004 (R05973, EC 2.4.1.132). Catalysed by alpha-1,3/alpha-1,6-mannosyltransferase: ALG2 (103811981).
* G00005 + GDP-D-mannose <=> G10526 + GDP (R06127, EC 2.4.1.131). Catalysed by alpha-1,2-mannosyltransferase: ALG11 (103802859).
* G10526 + GDP-D-mannose <=> G00006 + GDP (R06128, EC 2.4.1.131). Catalysed by alpha-1,2-mannosyltransferase: ALG11.
* GDP-D-mannose + G00004 <=> GDP + G00005 (R06238, EC 2.4.1.257). Catalysed by alpha-1,3/alpha-1,6-mannosyltransferase: ALG2.
* Dolichyl phosphate D-mannose + G00006 <=> Dolichyl phosphate + G10595 (R06258, EC 2.4.1.258). Catalysed by alpha-1,3-mannosyltransferase: ALG3 (103805160).
* Dolichyl phosphate D-mannose + G10596 <=> Dolichyl phosphate + G10597 (R06260, EC 2.4.1.260). Catalysed by alpha-1,6-mannosyltransferase: ALG12 (103798737).
* Dolichyl phosphate D-mannose + G10597 <=> Dolichyl phosphate + G00007 (R06261, EC 2.4.1.261). Catalysed by alpha-1,2-mannosyltransferase: ALG9 (103803959).

Interactions and regulation (reference wiring, genes placed by orthology)
* Key: -> activation, -| inhibition, => induced expression, =| repressed expression, --- binding, -+- dissociation, ..> indirect effect, -/- lost interaction, ... state change.
* MAN1B1 is linked to MAN1A2/MAN1C1/103800771 [MAN1A_C] (relation type not given)
* 103797001 [MAN2]/103812036 [MAN2] is linked to MGAT2 (relation type not given)

Other genes on the map
* HEXB (103802908): beta-hexosaminidase subunit beta [K12373; EC 3.2.1.52]
* HEXA (103806758): beta-hexosaminidase subunit alpha [K12373; EC 3.2.1.52]
* 103800029: alpha-1,3-mannosyl-glycoprotein 4-beta-N-acetylglucosaminyltransferase C-like [K13748; EC 2.4.1.201, 2.4.1.145]
